L-isoleucine biosynthesis in Martelella endophytica

Class: Amino-acid biosynthesis. Proteins placed by automatic annotation (unreviewed entries).

Sub-pathway: 2-oxobutanoate from L-threonine
Step 1 of 1: threonine ammonia-lyase (EC 4.3.1.19). Genes: ilvA (TM49_13405, A0A0D5LSW6)
  L-threonine = 2-oxobutanoate + NH4(+) [RHEA:22108]

Sub-pathway: 2-oxobutanoate from pyruvate
Step 1 of 3: (R)-citramalate synthase (EC 2.3.3.21). Genes: TM49_14525 (A0A0D5LWQ3)
  pyruvate + acetyl-CoA + H2O = (3R)-citramalate + CoA + H(+) [RHEA:19045]

Sub-pathway: L-isoleucine from 2-oxobutanoate
Step 1 of 4: acetolactate synthase (EC 2.2.1.6). Genes: TM49_15110 (A0A0D5LR52), TM49_15105 (A0A0D5LTJ9)
  2 pyruvate + H(+) = (2S)-2-acetolactate + CO2 [RHEA:25249]
Step 2 of 4: ketol-acid reductoisomerase (NADP(+)) (EC 1.1.1.86); ketol-acid reductoisomerase [NAD(P)(+)] (EC 1.1.1.383). Genes: ilvC (TM49_16050, A0A0D5LRH8)
  (2R)-2,3-dihydroxy-3-methylbutanoate + NADP(+) = (2S)-2-acetolactate + NADPH + H(+) [RHEA:22068]
  (2R,3R)-2,3-dihydroxy-3-methylpentanoate + NADP(+) = (S)-2-ethyl-2-hydroxy-3-oxobutanoate + NADPH + H(+) [RHEA:13493]
Step 3 of 4: dihydroxy-acid dehydratase (EC 4.2.1.9). Genes: ilvD (TM49_19730, A0A0D5LT84)
  (2R,3R)-2,3-dihydroxy-3-methylpentanoate = (S)-3-methyl-2-oxopentanoate + H2O [RHEA:27694]
  (2R)-2,3-dihydroxy-3-methylbutanoate = 3-methyl-2-oxobutanoate + H2O [RHEA:24809]
